Organism: Allobranchiibius GilTou73, genome GCF_021391335.1 (Actinomycetota); 1 of 27 orthologous groups of one pathway present.

- GspO, Type II secretion system/type IV prepilin peptidase GspO/PulO/PilD (COG1989): LVQ62_RS06440 (WP_233766675.1, 212 aa), LVQ62_RS14415 (WP_233762612.1, 213 aa)
Not found in this genome: EpsS (COG6003), FimT (COG4970), GspC (COG3031), GspD (COG1450), GspE (COG2804), GspF (COG1459), GspL (COG4972), GspM (COG3166), GspN (COG6001), GspO (COG2165), GspS (COG6002), ComE (COG4796), PulJ (COG4795), PilO (COG3167), FimV (COG3170), PilA (COG4969), PilE (COG4968), PilF (COG3063), PilJ (COG6004), PilT (COG2805), PilV (COG4967), PilW (COG4966), PilX (COG4726), PilY1 (COG3419), PilX2 (COG6006), PilY2 (COG6005)

Pathway or system: Type II secretion/Type IV pili.
